EMBL GEMs Aquimarina latercula DSM 2041: Amino acids and related molecules
Organism: Aquimarina latercula DSM 2041
11 reactions and 8 genes.
The model file names no subsystems; reactions are grouped by the subsystem or pathway that their identifiers have in BiGG, VMH, KEGG or MetaCyc, so a group may be only a fragment of its pathway.

1. Dihydroxy acid dehydratase  2 3 dihydroxy 3 methylpentanoate (DHAD3)
   (R)-2,3-Dihydroxy-3-methylpentanoate => H2O + R 2 Oxo 3 methylpentanoate  (cytosol)

2. Isoleucine dehydrogenase (ILEDHr), EC 1.4.1.20, 1.4.1.9
   H2O + L-Isoleucine + Nicotinamide adenine dinucleotide <=> H+ + Nicotinamide adenine dinucleotide - reduced + Ammonium + R 2 Oxo 3 methylpentanoate  (cytosol)
   Genes: WP_027392292.1

3. Imidazole glycerol 3 phosphate synthase (IG3PS_1), EC 2.4.2.-, 4.1.3.-, 4.3.2.
   L-Glutamine + 5-[(5-phospho-1-deoxyribulos-1-ylamino)methylideneamino]-1-(5-phosphoribosyl)imidazole-4-carboxamide => 5-Amino-1-(5-Phospho-D-ribosyl)imidazole-4-carboxamide + D-erythro-1-(Imidazol-4-yl)glycerol 3-phosphate + L-Glutamate + 2 H+  (cytosol)
   Genes: WP_027391188.1

4. Histidinol phosphate transaminase (HSTPTr), EC 2.6.1.9
   L-Glutamate + 3-(Imidazol-4-yl)-2-oxopropyl phosphate => 2-Oxoglutarate + H+ + L-Histidinol phosphate  (cytosol)
   Genes: WP_027391238.1

5. Imidazolonepropionase (IZPN_1), EC 3.5.2, 3.5.2.7
   H2O + 4-Imidazolone-5-propanoate => N-Formimidoyl-L-glutamate  (cytosol)
   Genes: WP_027391161.1

6. Methylmalonate semialdehyde dehydrogenase  acylating (MMSDHir)
   Coenzyme A + Nicotinamide adenine dinucleotide + S Methylmalonate semialdehyde => CO2 + Nicotinamide adenine dinucleotide - reduced + Propanoyl-CoA  (cytosol)

7. Ornithine carbamoyltransferase (OCBT_1), EC 2.1.3.3
   Carbamoyl phosphate + L Ornithine <=> L-Citrulline + H+ + Phosphate  (cytosol)
   Genes: WP_027392007.1

8. Phosphoribosyl AMP cyclohydrolase (PRAMPC_1), EC 3.5.4.19
   H+ + H2O + 1-(5-Phosphoribosyl)-AMP => 1-(5-Phosphoribosyl)-5-[(5-phosphoribosylamino)methylideneamino]imidazole-4-carboxamide  (cytosol)
   Genes: WP_027391189.1

9. Tryptophanase  L cysteine (TRPAS1), EC 4.4.1.1, 4.4.1.28, 4.4.1.8
   L-Cysteine + H2O => H+ + Hydrogen sulfide + Ammonium + Pyruvate  (cytosol)
   Genes: WP_081415651.1

10. L methionine S oxide reductase  trdrd (METSR_S1), EC 1.8.4.13, 1.8.4.14
   Reduced thioredoxin + L Methionine S oxide => H2O + L-Methionine + Oxidized thioredoxin  (cytosol)
   Genes: WP_027391734.1

11. L methionine S oxide reductase  H2O2 (METSR_S2)
   Hydrogen peroxide + L-Methionine => H2O + L Methionine S oxide  (cytosol)
   Genes: WP_027391734.1

Genes: WP_027391238.1, WP_027391188.1, WP_027392292.1, WP_027391161.1, WP_027391734.1, WP_027392007.1, WP_027391189.1, WP_081415651.1